MapMan bin: External stimuli response > light > UV-B light
Species: Lupinus albus
Database: MapMan bin assignment (PLAZA 5.0)
Identifier: 26.1.3
Parent bin: External stimuli response > light
Child terms with annotated genes: External stimuli response > light > UV-B light > photoreceptor (UVR8) (3); External stimuli response > light > UV-B light > transcriptional regulator (HY5) (2)

External stimuli response > light > UV-B light > photoreceptor (UVR8) (3):
- Lalb_Chr12g0203031
- Lalb_Chr08g0238151
- Lalb_Chr11g0068661

External stimuli response > light > UV-B light > transcriptional regulator (HY5) (2):
- Lalb_Chr18g0049281
- Lalb_Chr19g0125631
